Pathway: Nonribosomal peptide structures - Tatumella citrea
KEGG pathway tci01054
Organism: Tatumella citrea (Prokaryotes > Bacteria > Enterobacteria > Tatumella)
The steps and any description are KEGG's general ones. This genome's genes are matched to them by orthology.
Class: Metabolism > Metabolism of terpenoids and polyketides

## Genes
A7K98_07815: aspartate racemase [K01779; EC 5.1.1.13]

## Compounds on the reference map, across all species
L-Serine; Viomycin; Bleomycin B2; Microcystin LR; Gramicidin S; Pristinamycin IA; Mycosubtilin; Tyrocidine; Fengycin; Surfactin; Lichenysin D; Iturin A; Bacillomycin D; Syringomycin; Bacitracin A; Aminomalonyl-[acp]; Colibactin
